Alanine and Aspartate Metabolism in Paracoccus alkenifer DSM 11593
Subsystem of EMBL GEMs Paracoccus alkenifer DSM 11593, a genome-scale metabolic model of Paracoccus alkenifer DSM 11593. It holds 5 reactions and 10 genes.
The model file names no subsystems; reactions are grouped by the subsystem or pathway that their identifiers have in BiGG, VMH, KEGG or MetaCyc, so a group may be only a fragment of its pathway.

1. Alanine racemase (ALAR), EC 5.1.1.1
   L-Alanine <-> D-Alanine  (cytosol)
   Genes: WP_090844183.1

2. D-Amino acid dehydrogenase (DAAD), EC 1.4.99.1
   D-Alanine + FAD + H2O -> FADH2 + Ammonium + Pyruvate  (cytosol)
   Genes: WP_090848525.1

3. E L-alanine-alpha-keto acid aminotransferase (ASPTA6), EC 2.6.1.12
   L-Alanine + Oxaloacetate <-> L-Aspartate + Pyruvate  (cytosol)
   Genes: WP_090846678.1

4. L-aspartate oxidase (ASPO1), EC 1.4.3.2
   L-Aspartate + H2O + O2 -> Hydrogen peroxide + Ammonium + Oxaloacetate  (cytosol)
   Genes: WP_090848427.1 or WP_090848485.1

5. Aspartate transaminase (ASPTA), EC 2.6.1.1
   2-Oxoglutarate + L-Aspartate <-> L-Glutamate + Oxaloacetate  (cytosol)
   Genes: WP_090846107.1 or WP_090846530.1 or WP_090846839.1 or WP_090847733.1 or WP_090848377.1

Genes: WP_090844183.1, WP_090848427.1, WP_090848485.1, WP_090846107.1, WP_090846530.1, WP_090846839.1, WP_090847733.1, WP_090848377.1, WP_090846678.1, WP_090848525.1